A KEGG organism pathway
Organism: Carlito syrichta (Philippine tarsier) (Eukaryotes > Animals > Mammals > Primates)
Derived from the reference map by orthology, which does not show that the pathway is active here.

Interactions and regulation (reference wiring, genes placed by orthology)
- Ethanol inhibits GRIN2A group (GRIN2A, GRIN2B, GRIN2D, GRIN3A).
- HDAC1 group (HDAC1, HDAC2, HDAC3, HDAC4, HDAC5, HDAC6, HDAC7, HDAC8, HDAC9, HDAC10, HDAC11, 103275368 [HDAC1_2]) binds the complex of 103249498 [H2A] group (103249498 [H2A], 103249888 [H2A], 103253371 [H2A], 103256041 [H2A], 103256254 [H2A], 103256329 [H2A], 103256421 [H2A], 103256422 [H2A], 103257621 [H2A], 103259360 [H2A], 103259371 [H2A], 103259944 [H2A], 103259949 [H2A], 103259953 [H2A], 103263941 [H2A], 103269207 [H2A], 103269282 [H2A], 103270715 [H2A], 103273759 [H2A], 103274440 [H2A], 103274799 [H2A], 103274800 [H2A], 103274801 [H2A], 103274807 [H2A], 103274809 [H2A], 103275402 [H2A], 103275404 [H2A], 103276085 [H2A], 110594525 [H2A]) + 103255914 [H2B] group (103255914 [H2B], 103256251 [H2B], 103256252 [H2B], 103256423 [H2B], 103258122 [H2B], 103258594 [H2B], 103259374 [H2B], 103259943 [H2B], 103259945 [H2B], 103259954 [H2B], 103259956 [H2B], 103259958 [H2B], 103259960 [H2B], 103263942 [H2B], 103263943 [H2B], 103274798 [H2B], 103274803 [H2B], 103274808 [H2B], 103274810 [H2B], 103275400 [H2B], 103275403 [H2B], 103276084 [H2B], 110596550 [H2B]).
- 103272111 [HAT1] binds the complex of 103259373 [H4]/103275408 [H4] + H3-4 group (H3-4, 103250200 [H3], 103250489 [H3], 103252177 [H3], 103252194 [H3], 103254477 [H3], 103256943 [H3], 103259950 [H3], 103259955 [H3], 103259967 [H3], 103263697 [H3], 103266572 [H3], 103268103 [H3], 103271531 [H3], 103274804 [H3], 103274805 [H3], 103274819 [H3], 103276010 [H3], 103276083 [H3]).
- Dopamine activates DRD2 and DRD1.
- DRD2 activates GNAI2 group (GNAI2, GNAI3, GNAI1, GNAO1, GNB1, GNB3, GNB4, GNB5, GNG2, GNG3, GNG4, GNG7, GNG11, GNG12, GNG13, GNGT1, GNGT2, 103255674 [GNB2], 110594660 [GNG5], 110594775 [GNG5], 103268263 [GNG10], 110595842 [GNG10]).
- GNAI2 group activates ADCY5.
- ADCY5 activates 3',5'-Cyclic AMP.
- 3',5'-Cyclic AMP activates PRKACB/PRKACA.
- PRKACB/PRKACA activates CREB1 group (CREB1, ATF2, ATF4, CREB3L3, CREB3L4, CREB3L2, CREB3L1, CREB3, CREB5, ATF6B) by phosphorylation.
- CREB1 group induces expression of CRH, NPY and BDNF.
- BDNF activates NTRK2.
- DRD1 activates 103251768 [GNAS]/103255823 [GNAS].
- 103251768 [GNAS]/103255823 [GNAS] activates ADCY5.
- Ethanol inhibits SLC29A3/SLC29A2/SLC29A1.
- Adenosine activates ADORA2A/ADORA2B.
- ADORA2A/ADORA2B activates 103251768 [GNAS]/103255823 [GNAS].
- SOS1/SOS2 activates HRAS/KRAS/NRAS.
- HRAS/KRAS/NRAS activates ARAF/BRAF/RAF1.
- ARAF/BRAF/RAF1 activates MAP2K1 by phosphorylation.
- MAP2K1 activates MAPK1/MAPK3 by phosphorylation.
- MAPK1/MAPK3 indirectly induces expression of PDYN.
- CALML4 group (CALML4, CALML6, 103250483 [CALM], 103252808 [CALM], 103255950 [CALM], 103257967 [CALM], 103261438 [CALM], 103268605 [CALM]) activates CAMKK1/CAMKK2 and HRAS/KRAS/NRAS.
- MAPK1/MAPK3 indirectly activates CREB1 group.
- CREB1 group induces expression of FOSB.
- CAMKK1/CAMKK2 activates CAMK4/103253937 [CAMK4].
- CAMK4/103253937 [CAMK4] activates CREB1 group by phosphorylation.
- PKIA inhibits PRKACB/PRKACA.
- PRKACB/PRKACA activates PPP1R1B and GRIN2A group by phosphorylation.
- PPP1R1B inhibits PPP1CA group (PPP1CA, PPP1CB, PPP1CC, 103252205 [PPP1C]).
- PPP1CA group inhibits GRIN2A group by dephosphorylation.

Genes
- MAOB (103256085): amine oxidase [flavin-containing] B isoform X1 [K00274; EC 1.4.3.4]
- MAOA (103256090): amine oxidase [flavin-containing] A [K00274; EC 1.4.3.4]
- TH (103250431): tyrosine 3-monooxygenase [K00501; EC 1.14.16.2]
- CAMKK1 (103263066): calcium/calmodulin-dependent protein kinase kinase 1 isoform X2 [K00908; EC 2.7.11.17]
- DDC (103256229): aromatic-L-amino-acid decarboxylase [K01593; EC 4.1.1.28, 4.1.1.105]
- 103250483: calmodulin-like isoform X3 [K02183]
- 103252808: calmodulin isoform X1 [K02183]
- 103255950: calmodulin-like [K02183]
- 103257967: calmodulin-like [K02183]
- 103261438: calmodulin-like [K02183]
- CALML4 (103264241): LOW QUALITY PROTEIN: calmodulin-like protein 4 [K02183]
- 103268605: calmodulin isoform X3 [K02183]
- CALML6 (103274844): calmodulin-like protein 6 [K02183]
- HRAS (103250130): GTPase HRas isoform X1 [K02833]
- SOS1 (103270607): son of sevenless homolog 1 isoform X1 [K03099]
- SOS2 (103276422): son of sevenless homolog 2 isoform X2 [K03099]
- DRD1 (103254801): D(1A) dopamine receptor [K04144]
- DRD2 (103276000): D(2) dopamine receptor isoform X1 [K04145]
- ADORA2A (103271619): adenosine receptor A2a isoform X1 [K04266]
- ADORA2B (103264902): adenosine receptor A2b [K04267]
- PRKACB (103253311): cAMP-dependent protein kinase catalytic subunit beta isoform X2 [K04345; EC 2.7.11.11]
- PRKACA (103266092): cAMP-dependent protein kinase catalytic subunit alpha [K04345; EC 2.7.11.11]
- GNG12 (110595573): guanine nucleotide-binding protein G(I)/G(S)/G(O) subunit gamma-12 [K04347]
- BDNF (103252117): brain-derived neurotrophic factor [K04355]
- NTRK2 (103256424): BDNF/NT-3 growth factors receptor isoform X1 [K04360; EC 2.7.10.1]
- GRB2 (103275922): growth factor receptor-bound protein 2 isoform X1 [K04364]
- BRAF (103271179): serine/threonine-protein kinase B-raf [K04365; EC 2.7.11.1]
- RAF1 (103263745): RAF proto-oncogene serine/threonine-protein kinase isoform X3 [K04366; EC 2.7.11.1]
- MAP2K1 (103277453): dual specificity mitogen-activated protein kinase kinase 1 [K04368; EC 2.7.12.2]
- MAPK1 (103265435): mitogen-activated protein kinase 1 isoform X1 [K04371; EC 2.7.11.24]
- MAPK3 (103274188): mitogen-activated protein kinase 3 [K04371; EC 2.7.11.24]
- ATF4 (103267309): cyclic AMP-dependent transcription factor ATF-4 isoform X2 [K04374]
- ATF2 (103264952): cyclic AMP-dependent transcription factor ATF-2 isoform X1 [K04450]
- GNAO1 (103253155): guanine nucleotide-binding protein G(o) subunit alpha [K04534]
- GNB1 (103251518): guanine nucleotide-binding protein G(I)/G(S)/G(T) subunit beta-1 isoform X1 [K04536]
- 103255674: guanine nucleotide-binding protein G(I)/G(S)/G(T) subunit beta-2 isoform X3 [K04537]
- GNB4 (103262814): guanine nucleotide-binding protein subunit beta-4 [K04538]
- GNB5 (103275187): guanine nucleotide-binding protein subunit beta-5 [K04539]
- GNG3 (103255636): guanine nucleotide-binding protein G(I)/G(S)/G(O) subunit gamma-3 [K04540]
- GNG4 (103254833): guanine nucleotide-binding protein G(I)/G(S)/G(O) subunit gamma-4 [K04541]
- 110594660: guanine nucleotide-binding protein G(I)/G(S)/G(O) subunit gamma-5-like [K04542]
- 110594775: guanine nucleotide-binding protein G(I)/G(S)/G(O) subunit gamma-5 [K04542]
- GNG7 (110594710): guanine nucleotide-binding protein G(I)/G(S)/G(O) subunit gamma-7 [K04543]
- 103268263: guanine nucleotide-binding protein G(I)/G(S)/G(O) subunit gamma-10 [K04545]
- 110595842: guanine nucleotide-binding protein G(I)/G(S)/G(O) subunit gamma-10 [K04545]
- GNG11 (103271375): guanine nucleotide-binding protein G(I)/G(S)/G(O) subunit gamma-11 [K04546]
- GNG13 (110596243): guanine nucleotide-binding protein G(I)/G(S)/G(O) subunit gamma-13 [K04547]
- GNGT1 (103271374): guanine nucleotide-binding protein G(T) subunit gamma-T1 [K04548]
- GNGT2 (110596118): guanine nucleotide-binding protein G(I)/G(S)/G(O) subunit gamma-T2 [K04549]
- GNAI2 (103255466): guanine nucleotide-binding protein G(i) subunit alpha-2 isoform X1 [K04630]
- GNAI3 (103263431): guanine nucleotide-binding protein G(k) subunit alpha [K04630]
- GNAI1 (103264772): guanine nucleotide-binding protein G(i) subunit alpha-1 [K04630]
- 103251768: neuroendocrine secretory protein 55 [K04632]
- 103255823: guanine nucleotide-binding protein G(s) subunit alpha isoform X1 [K04632]
- SLC6A3 (103271220): sodium-dependent dopamine transporter [K05036]
- GRIN2A (103257121): glutamate receptor ionotropic, NMDA 2A [K05209]
- GRIN2B (103261079): glutamate receptor ionotropic, NMDA 2B [K05210]
- GRIN2D (103259199): glutamate receptor ionotropic, NMDA 2D [K05212]
- GRIN3A (103255429): glutamate receptor ionotropic, NMDA 3A [K05213]
- NPY (103274915): neuropeptide Y [K05232]
- CRH (103271070): corticotropin-releasing hormone [K05256]
- 103253937: calcium/calmodulin-dependent protein kinase type IV [K05869; EC 2.7.11.17]
- CAMK4 (103264715): calcium/calmodulin-dependent protein kinase type IV [K05869; EC 2.7.11.17]
- CREB1 (103252293): cyclic AMP-responsive element-binding protein 1 isoform X1 [K05870]
- HDAC1 (103269170): histone deacetylase 1 isoform X1 [K06067; EC 3.5.1.98]
- HDAC2 (103269606): histone deacetylase 2 [K06067; EC 3.5.1.98]
- 103275368: histone deacetylase 1 [K06067; EC 3.5.1.98]
- PPP1CA (103250671): serine/threonine-protein phosphatase PP1-alpha catalytic subunit [K06269; EC 3.1.3.16]
- PPP1CB (103251817): serine/threonine-protein phosphatase PP1-beta catalytic subunit [K06269; EC 3.1.3.16]
- 103252205: serine/threonine-protein phosphatase PP1-beta [K06269; EC 3.1.3.16]
- PPP1CC (103262486): serine/threonine-protein phosphatase PP1-gamma catalytic subunit isoform X1 [K06269; EC 3.1.3.16]
- SHC1 (103249998): SHC-transforming protein 1 isoform X1 [K06279]
- CAMKK2 (103262348): calcium/calmodulin-dependent protein kinase kinase 2 isoform X1 [K07359; EC 2.7.11.17]
- GNB3 (103265017): guanine nucleotide-binding protein G(I)/G(S)/G(T) subunit beta-3 isoform X1 [K07825]
- GNG2 (103273050): guanine nucleotide-binding protein G(I)/G(S)/G(O) subunit gamma-2 isoform X1 [K07826]
- KRAS (103263630): GTPase KRas isoform X2 [K07827]
- NRAS (103259236): GTPase NRas [K07828]
- ADCY5 (103254816): adenylate cyclase type 5 [K08045; EC 4.6.1.1]
- SLC18A2 (103263556): synaptic vesicular amine transporter [K08155]
- SLC18A1 (103276578): chromaffin granule amine transporter isoform X1 [K08155]
- ARAF (103270865): serine/threonine-protein kinase A-Raf isoform X1 [K08845; EC 2.7.11.1]
- FOSB (103250517): protein fosB [K09029]
- CREB5 (103273492): cyclic AMP-responsive element-binding protein 5 isoform X2 [K09047]
- CREB3L3 (103249547): LOW QUALITY PROTEIN: cyclic AMP-responsive element-binding protein 3-like protein 3 [K09048]
- CREB3L4 (103252136): cyclic AMP-responsive element-binding protein 3-like protein 4 [K09048]
- CREB3L2 (103257302): cyclic AMP-responsive element-binding protein 3-like protein 2 [K09048]
- CREB3L1 (103263755): cyclic AMP-responsive element-binding protein 3-like protein 1 [K09048]
- CREB3 (103265465): cyclic AMP-responsive element-binding protein 3 isoform X1 [K09048]
- ATF6B (103271306): cyclic AMP-dependent transcription factor ATF-6 beta isoform X3 [K09049]
- 103249498: histone H2A-Bbd type 2/3-like [K11251]
- 103249888: core histone macro-H2A.2 [K11251]
- 103253371: histone H2A type 2-C-like [K11251]
- 103256041: histone H2A.Z isoform X2 [K11251]
- 103256254: histone H2A type 1-A-like [K11251]
- 103256329: histone H2A.Z-like [K11251]
- 103256421: histone H2A type 2-B [K11251]
- 103256422: histone H2A type 2-C [K11251]
- 103257621: histone H2A-Bbd type 2/3-like [K11251]
- 103259360: histone H2A.V-like isoform X1 [K11251]
- 103259371: histone H2A type 2-A [K11251]
- 103259944: histone H2A type 1-C [K11251]
- 103259949: histone H2A type 1-D-like [K11251]
- 103259953: histone H2A type 1-B/E [K11251]
- 103263941: histone H2A type 3 [K11251]
- 103269207: core histone macro-H2A.1 isoform X1 [K11251]
- 103269282: histone H2A.V isoform X1 [K11251]
- 103270715: histone H2AX isoform X1 [K11251]
- 103273759: histone H2A.J [K11251]
- 103274440: histone H2A.V-like isoform X1 [K11251]
- 103274799: histone H2A type 1-D-like [K11251]
- 103274800: histone H2A type 1 [K11251]
- 103274801: histone H2A type 1 [K11251]
- 103274807: histone H2A type 1-H [K11251]
- 103274809: histone H2A type 1 [K11251]
- 103275402: histone H2A type 1-like [K11251]
- 103275404: histone H2A type 1-J [K11251]
- 103276085: histone H2A type 1-H-like [K11251]
- 110594525: histone H2A type 1-B/E [K11251]
- 103255914: histone H2B type 1-A-like [K11252]
- 103256251: histone H2B type 1-A [K11252]
- 103256252: histone H2B type 1-A-like [K11252]
- 103256423: histone H2B type 2-E [K11252]
- 103258122: histone H2B type 2-E [K11252]
- 103258594: histone H2B type 1 [K11252]
- 103259374: histone H2B type 2-F [K11252]
- 103259943: histone H2B type 1 [K11252]
- 103259945: histone H2B type 1-M [K11252]
- 103259954: histone H2B type 1 [K11252]
- 103259956: histone H2B type 1-L [K11252]
- 103259958: histone H2B type 1 [K11252]
- 103259960: histone H2B type 1-F/J/L [K11252]
- 103263942: histone H2B type 3-B [K11252]
- 103263943: histone H2B type 3-A [K11252]
- 103274798: histone H2B type 2-E isoform X2 [K11252]
- 103274803: histone H2B type 1-N-like [K11252]
- 103274808: histone H2B type 1-M [K11252]
- 103274810: histone H2B type 1-H [K11252]
- 103275400: histone H2B type 1-J [K11252]
- 103275403: histone H2B type 1-K [K11252]
- 103276084: histone H2B type 1-B [K11252]
- 110596550: histone H2B type 1-M-like [K11252]
- 103250200: histone H3-like [K11253]
- 103250489: histone H3.3 [K11253]
- 103252177: histone H3.3 isoform X2 [K11253]
- 103252194: histone H3.3-like [K11253]
- 103254477: histone H3.3C-like [K11253]
- 103256943: histone H3.3-like [K11253]
- 103259950: histone H3.1 [K11253]
- 103259955: LOW QUALITY PROTEIN: uncharacterized protein LOC103259955 [K11253]
- 103259967: uncharacterized protein LOC103259967 [K11253]
- 103263697: histone H3.3C-like [K11253]
- H3-4 (103263939): histone H3.1 [K11253]
- 103266572: histone H3.3-like [K11253]
- 103268103: histone H3.3-like [K11253]
- 103271531: histone H3.3-like [K11253]
- 103274804: histone H3.1 [K11253]
- 103274805: histone H3.1 [K11253]
- 103274819: uncharacterized protein LOC103274819 [K11253]
- 103276010: histone H3.3-like [K11253]
- 103276083: histone H3.1-like [K11253]
- 103259373: histone H4 [K11254]
- 103275408: uncharacterized protein LOC103275408 [K11254]
- 103272111: histone acetyltransferase type B catalytic subunit [K11303; EC 2.3.1.48]
- HDAC3 (103269881): histone deacetylase 3 [K11404; EC 3.5.1.98]
- HDAC8 (103273438): histone deacetylase 8 isoform X1 [K11405; EC 3.5.1.98]
- HDAC4 (103254917): histone deacetylase 4 isoform X1 [K11406; EC 3.5.1.98]
- HDAC5 (103255596): LOW QUALITY PROTEIN: histone deacetylase 5 [K11406; EC 3.5.1.98]
- HDAC6 (103268713): histone deacetylase 6 [K11407; EC 3.5.1.98]
- HDAC7 (103255779): histone deacetylase 7 [K11408; EC 3.5.1.98]
- HDAC9 (103257162): histone deacetylase 9 isoform X1 [K11409; EC 3.5.1.98]
- HDAC11 (103276446): histone deacetylase 11 [K11418; EC 3.5.1.98]
- SLC29A3 (103257024): solute carrier family 29 (equilibrative nucleoside transporter), member 1/2/3 [K15014]
- SLC29A2 (103265001): solute carrier family 29 (equilibrative nucleoside transporter), member 1/2/3 [K15014]
- SLC29A1 (103271233): solute carrier family 29 (equilibrative nucleoside transporter), member 1/2/3 [K15014]
- PPP1R1B (103275253): protein phosphatase 1 regulatory subunit 1B isoform X1 [K15494]
- PDYN (103253602): proenkephalin B (prodynorphin) [K15840]
- PKIA (103273838): cAMP-dependent protein kinase inhibitor alpha [K15985]
- SHC3 (103257751): SHC-transforming protein 3 [K17448]
- SHC4 (103272388): SHC-transforming protein 4 [K17449]
- HDAC10 (103249456): histone deacetylase 10 [K18671; EC 3.5.1.98]

This pathway is Alcoholism - Carlito syrichta (Philippine tarsier).
KEGG pathway csyr05034
Class: Human Diseases > Substance dependence
